# Pyrimidine metabolism - Methylomarinum roseum
KEGG pathway mech00240
Organism: Methylomarinum roseum (Prokaryotes > Bacteria > other Gammaproteobacteria > Methylomarinum)
The steps and any description are KEGG's general ones. This genome's genes are matched to them by orthology.
Class: Metabolism > Nucleotide metabolism

Pyrimidine ribonucleotide biosynthesis, UMP => UDP/UTP,CDP/CTP (module M00052, complete in this genome):
(1) UMP <=> UDP. ATP + UMP <=> ADP + UDP (R00158, EC 2.7.4.22). Catalysed by uridylate kinase: pyrH (Q9L42_011115).
(2) UDP <=> UTP. ATP + UDP <=> ADP + UTP (R00156, EC 2.7.4.6). Catalysed by nucleoside-diphosphate kinase: ndk (Q9L42_020045).
(3) UTP => CTP. ATP + UTP + Ammonia <=> ADP + Orthophosphate + CTP (R00571, EC 6.3.4.2). Catalysed by CTP synthase: Q9L42_010085. Alternatively: ATP + UTP + L-Glutamine + H2O <=> ADP + Orthophosphate + CTP + L-Glutamate (R00573, EC 6.3.4.2). Catalysed by CTP synthase: Q9L42_010085.
(4) CTP <=> CDP. ATP + CDP <=> ADP + CTP (R00570, EC 2.7.4.6). Catalysed by nucleoside-diphosphate kinase: ndk.

De novo pyrimidine biosynthesis, glutamine (+ PRPP) => UMP (module M00051, partly present):
(1) L-Glutamine => Carbamoyl phosphate. 2 ATP + L-Glutamine + HCO3- + H2O <=> 2 ADP + Orthophosphate + L-Glutamate + Carbamoyl phosphate (R00575, EC 6.3.5.5). Catalysed by carbamoyl-phosphate synthase large subunit: carB (Q9L42_017355); carbamoyl-phosphate synthase small subunit: carA (Q9L42_017360).
(2) Carbamoyl phosphate => N-Carbamoyl-L-aspartate. Carbamoyl phosphate + L-Aspartate <=> Orthophosphate + N-Carbamoyl-L-aspartate (R01397, EC 2.1.3.2). Catalysed by aspartate carbamoyltransferase catalytic subunit: Q9L42_006150.
(3) N-Carbamoyl-L-aspartate <=> (S)-Dihydroorotate. (S)-Dihydroorotate + H2O <=> N-Carbamoyl-L-aspartate (R01993, EC 3.5.2.3). Catalysed by dihydroorotase: Q9L42_006145, pyrC (Q9L42_016820).
(4) (S)-Dihydroorotate <=> Orotate. (S)-Dihydroorotate + Fumarate <=> Orotate + Succinate (R01867, EC 1.3.98.1). Catalysed by dihydroorotate dehydrogenase (fumarate): Q9L42_001075, Q9L42_008200. Alternatively: (S)-Dihydroorotate + Quinone <=> Orotate + Hydroquinone (R01868, EC 1.3.5.2). Catalysed by dihydroorotate dehydrogenase: Q9L42_006875.
(5) Orotate + 5-Phospho-alpha-D-ribose 1-diphosphate <=> Orotidine 5'-phosphate. Orotidine 5'-phosphate + Diphosphate <=> Orotate + 5-Phospho-alpha-D-ribose 1-diphosphate (R01870, EC 2.4.2.10). Catalysed by orotate phosphoribosyltransferase: pyrE (Q9L42_003620).
(6) Orotidine 5'-phosphate => UMP. Orotidine 5'-phosphate <=> UMP + CO2 (R00965, EC 4.1.1.23). Catalysed by orotidine-5'-phosphate decarboxylase: pyrF (Q9L42_015310).

Pyrimidine deoxyribonucleotide biosynthesis, UDP => dTTP (module M00938, partly present):
(1) UDP => dUDP. dUDP + Thioredoxin disulfide + H2O <=> Thioredoxin + UDP (R02018, EC 1.17.4.1). Catalysed by ribonucleoside-diphosphate reductase alpha chain: Q9L42_013915.
(2) dUDP <=> dUTP. ATP + dUDP <=> ADP + dUTP (R02331, EC 2.7.4.6). Catalysed by nucleoside-diphosphate kinase: ndk.
(3) dUTP => dUMP. dUTP + H2O <=> dUMP + Diphosphate (R02100, EC 3.6.1.23). Catalysed by dUTP diphosphatase: dut (Q9L42_006070).
(4) dUMP => dTMP. dUMP + 5,10-Methylenetetrahydrofolate <=> Dihydrofolate + dTMP (R02101, EC 2.1.1.45). Catalysed by thymidylate synthase: thyA (Q9L42_003570).
(5) dTMP => dTDP. ATP + dTMP <=> ADP + dTDP (R02094, EC 2.7.4.9). Catalysed by dTMP kinase: tmk (Q9L42_017060).
(6) dTDP <=> dTTP. ATP + dTDP <=> ADP + dTTP (R02093, EC 2.7.4.6). Catalysed by nucleoside-diphosphate kinase: ndk.

Deoxyribonucleotide biosynthesis, ADP/GDP/CDP/UDP => dATP/dGTP/dCTP/dUTP (module M00053, partly present):
(1) ADP => dADP. dADP + Thioredoxin disulfide + H2O <=> Thioredoxin + ADP (R02017, EC 1.17.4.1). Catalysed by ribonucleoside-diphosphate reductase alpha chain: Q9L42_013915.
(2) dADP => dATP. ATP + dADP <=> ADP + dATP (R01137, EC 2.7.4.6). Catalysed by nucleoside-diphosphate kinase: ndk.
(3) New starting compound: GDP => dGDP. dGDP + Thioredoxin disulfide + H2O <=> GDP + Thioredoxin (R02019, EC 1.17.4.1). Catalysed by ribonucleoside-diphosphate reductase alpha chain: Q9L42_013915.
(4) dGDP => dGTP. ATP + dGDP <=> ADP + dGTP (R01857, EC 2.7.4.6). Catalysed by nucleoside-diphosphate kinase: ndk.
(5) New starting compound: CDP => dCDP. dCDP + Thioredoxin disulfide + H2O <=> Thioredoxin + CDP (R02024, EC 1.17.4.1). Catalysed by ribonucleoside-diphosphate reductase alpha chain: Q9L42_013915.
(6) dCDP <=> dCTP. ATP + dCDP <=> ADP + dCTP (R02326, EC 2.7.4.6). Catalysed by nucleoside-diphosphate kinase: ndk.
(7) New starting compound: UDP => dUDP. Reaction R02018 (Q9L42_013915), as in step 1 of module M00938.
(8) dUDP <=> dUTP. Reaction R02331 (ndk), as in step 2 of module M00938.

Further reactions:
- Uracil => UMP. UMP + Diphosphate <=> Uracil + 5-Phospho-alpha-D-ribose 1-diphosphate (R00966, EC 2.4.2.9). Catalysed by pyrimidine operon attenuation protein / uracil phosphoribosyltransferase: pyrR (Q9L42_006155).
- UMP => Uridine. UMP + H2O <=> Uridine + Orthophosphate (R00963, EC 3.1.3.5). Catalysed by 5'-nucleotidase: Q9L42_011295; 5'/3'-nucleotidase: surE (Q9L42_017950).
- UMP => Uracil. UMP + H2O <=> Uracil + D-Ribose 5-phosphate (R12955, EC 3.2.2.10). Catalysed by pyrimidine/purine-5'-nucleotide nucleosidase: ppnN (Q9L42_004130).
- Uridine <=> Uracil. Uridine + Orthophosphate <=> Uracil + alpha-D-Ribose 1-phosphate (R01876, EC 2.4.2.2). Catalysed by purine/pyrimidine-nucleoside phosphorylase: Q9L42_010245.
- dUMP => dUDP. ATP + dUMP <=> ADP + dUDP (R02098, EC 2.7.4.9). Catalysed by dTMP kinase: tmk.
- dUMP => Deoxyuridine. dUMP + H2O <=> Deoxyuridine + Orthophosphate (R02102, EC 3.1.3.5, 3.1.3.89). Catalysed by 5'-nucleotidase: Q9L42_011295; 5'/3'-nucleotidase: surE; 5'-deoxynucleotidase: yfbR (Q9L42_005250).
- Deoxyuridine <=> Uracil. Deoxyuridine + Orthophosphate <=> Uracil + 2-Deoxy-D-ribose 1-phosphate (R02484, EC 2.4.2.4). Catalysed by thymidine phosphorylase: Q9L42_018950.
- dTMP => Thymidine. dTMP + H2O <=> Thymidine + Orthophosphate (R01569, EC 3.1.3.5, 3.1.3.89). Catalysed by 5'-nucleotidase: Q9L42_011295; 5'/3'-nucleotidase: surE; 5'-deoxynucleotidase: yfbR.
- dTMP => Thymine. dTMP + H2O <=> Thymine + 2-Deoxy-D-ribose 1-phosphate (R12956, EC 3.2.2.10). Catalysed by pyrimidine/purine-5'-nucleotide nucleosidase: ppnN.
- Thymidine <=> Thymine + 2-Deoxy-D-ribose 1-phosphate. Thymidine + Orthophosphate <=> Thymine + 2-Deoxy-D-ribose 1-phosphate (R01570, EC 2.4.2.2, 2.4.2.4). Catalysed by thymidine phosphorylase: Q9L42_018950; purine/pyrimidine-nucleoside phosphorylase: Q9L42_010245.
- dTTP => dTMP. dTTP + H2O <=> dTMP + Diphosphate (R11323, EC 3.6.1.9, 3.6.1.-). Catalysed by nucleoside triphosphate diphosphatase: mazG (Q9L42_001955); nucleoside triphosphate pyrophosphatase: Q9L42_006840.
- UTP => UMP. UTP + H2O <=> UMP + Diphosphate (R00662, EC 3.6.1.9, 3.6.1.-). Catalysed by nucleoside triphosphate diphosphatase: mazG; nucleoside triphosphate pyrophosphatase: Q9L42_006840.
- CTP => CMP. CTP + H2O <=> CMP + Diphosphate (R00515, EC 3.6.1.9, 3.6.1.-). Catalysed by nucleoside triphosphate diphosphatase: mazG; nucleoside triphosphate pyrophosphatase: Q9L42_006840.
- CMP => Cytosine. CMP + H2O <=> Cytosine + D-Ribose 5-phosphate (R00510, EC 3.2.2.10). Catalysed by pyrimidine/purine-5'-nucleotide nucleosidase: ppnN.
- Cytosine => Uracil. Cytosine + H2O <=> Uracil + Ammonia (R00974, EC 3.5.4.1). Catalysed by cytosine/creatinine deaminase: Q9L42_018215.
- Cytosine <=> Cytidine. Cytidine + Orthophosphate <=> Cytosine + alpha-D-Ribose 1-phosphate (R02296, EC 2.4.2.2). Catalysed by purine/pyrimidine-nucleoside phosphorylase: Q9L42_010245.
- CMP => Cytidine. CMP + H2O <=> Cytidine + Orthophosphate (R00511, EC 3.1.3.5). Catalysed by 5'-nucleotidase: Q9L42_011295; 5'/3'-nucleotidase: surE.
- CMP <=> CDP. ATP + CMP <=> ADP + CDP (R00512, EC 2.7.4.25). Catalysed by CMP/dCMP kinase: cmk (Q9L42_015435).
- dCMP => Deoxycytidine. dCMP + H2O <=> Deoxycytidine + Orthophosphate (R01664, EC 3.1.3.5, 3.1.3.89). Catalysed by 5'-nucleotidase: Q9L42_011295; 5'/3'-nucleotidase: surE; 5'-deoxynucleotidase: yfbR.
- dCMP <=> dCDP. ATP + dCMP <=> ADP + dCDP (R01665, EC 2.7.4.25). Catalysed by CMP/dCMP kinase: cmk.
- 2'-Deoxy-5-hydroxymethylcytidine-5'-diphosphate => 2'-Deoxy-5-hydroxymethylcytidine-5'-triphosphate. 2'-Deoxy-5-hydroxymethylcytidine-5'-diphosphate + ATP <=> 2'-Deoxy-5-hydroxymethylcytidine-5'-triphosphate + ADP (R00139, EC 2.7.4.6). Catalysed by nucleoside-diphosphate kinase: ndk.
- dCTP => dUTP. dCTP + H2O <=> dUTP + Ammonia (R02325, EC 3.5.4.13). Catalysed by dCTP deaminase: dcd (Q9L42_002695).
- 5-Methylcytosine => Thymine. 5-Methylcytosine + H2O <=> Thymine + Ammonia (R01411, EC 3.5.4.1). Catalysed by cytosine/creatinine deaminase: Q9L42_018215.
- 3'-UMP => Uridine. 3'-UMP + H2O <=> Uridine + Orthophosphate (R01877, EC 3.1.3.6). Catalysed by 5'/3'-nucleotidase: surE.
- 3'-CMP => Cytidine. 3'-CMP + H2O <=> Cytidine + Orthophosphate (R02370, EC 3.1.3.6). Catalysed by 5'/3'-nucleotidase: surE.

Modules complete in this genome:
- Pyrimidine ribonucleotide biosynthesis, UMP => UDP/UTP,CDP/CTP (M00052)
